L-isoleucine biosynthesis in Rhizobium mesoamericanum STM3625

Class: Amino-acid biosynthesis. Proteins placed by automatic annotation (unreviewed entries).

Sub-pathway: 2-oxobutanoate from L-threonine
Step 1 of 1: threonine ammonia-lyase (EC 4.3.1.19). Genes: ilvA (BN77_2561, K0PN80)
  L-threonine = 2-oxobutanoate + NH4(+) [RHEA:22108]

Sub-pathway: 2-oxobutanoate from pyruvate
Step 1 of 3: (R)-citramalate synthase (EC 2.3.3.21). Genes: BN77_2130 (K0PUX9)
  pyruvate + acetyl-CoA + H2O = (3R)-citramalate + CoA + H(+) [RHEA:19045]

Sub-pathway: L-isoleucine from 2-oxobutanoate
Step 1 of 4: acetolactate synthase (EC 2.2.1.6). Genes: ilvI (BN77_4092, K0PT79), ilvH (BN77_4093, K0Q333)
  2 pyruvate + H(+) = (2S)-2-acetolactate + CO2 [RHEA:25249]
Step 2 of 4: ketol-acid reductoisomerase (NADP(+)) (EC 1.1.1.86); ketol-acid reductoisomerase [NAD(P)(+)] (EC 1.1.1.383). Genes: ilvC (BN77_4117, K0PZU2)
  (2R)-2,3-dihydroxy-3-methylbutanoate + NADP(+) = (2S)-2-acetolactate + NADPH + H(+) [RHEA:22068]
  (2R,3R)-2,3-dihydroxy-3-methylpentanoate + NADP(+) = (S)-2-ethyl-2-hydroxy-3-oxobutanoate + NADPH + H(+) [RHEA:13493]
Step 3 of 4: dihydroxy-acid dehydratase (EC 4.2.1.9). Genes: ilvD (BN77_2338, K0PUW7)
  (2R)-2,3-dihydroxy-3-methylbutanoate = 3-methyl-2-oxobutanoate + H2O [RHEA:24809]
  (2R,3R)-2,3-dihydroxy-3-methylpentanoate = (S)-3-methyl-2-oxopentanoate + H2O [RHEA:27694]
Step 4 of 4: branched-chain-amino-acid transaminase (EC 2.6.1.42). Genes: ilvE (BN77_4121, K0PKU9)
  L-valine + 2-oxoglutarate = 3-methyl-2-oxobutanoate + L-glutamate [RHEA:24813]
  L-isoleucine + 2-oxoglutarate = (S)-3-methyl-2-oxopentanoate + L-glutamate [RHEA:24801]
  L-leucine + 2-oxoglutarate = 4-methyl-2-oxopentanoate + L-glutamate [RHEA:18321]
